A KEGG organism pathway
Organism: Solidesulfovibrio magneticus (Prokaryotes > Bacteria > Thermodesulfobacteriota > Solidesulfovibrio)
Derived from the reference map by orthology, which does not show that the pathway is active here.

Reaction sequence 1
1. Pyruvate => (S)-2-Acetolactate. (S)-2-Acetolactate + CO2 <=> 2 Pyruvate (R00226, EC 2.2.1.6). Catalysed by acetolactate synthase I/II/III large subunit: DMR_21830, DMR_34180; acetolactate synthase I/III small subunit: DMR_21840, DMR_34170.
2. (S)-2-Acetolactate <=> 3-Hydroxy-3-methyl-2-oxobutanoic acid (R05071, EC 1.1.1.86). Catalysed by ketol-acid reductoisomerase: ilvC (DMR_21850).
3. 3-Hydroxy-3-methyl-2-oxobutanoic acid <=> (R)-2,3-Dihydroxy-3-methylbutanoate. (R)-2,3-Dihydroxy-3-methylbutanoate + NADP+ <=> 3-Hydroxy-3-methyl-2-oxobutanoic acid + NADPH + H+ (R04440, EC 1.1.1.86). Catalysed by ketol-acid reductoisomerase: ilvC.
Alternative to steps 2-3: (S)-2-Acetolactate => (R)-2,3-Dihydroxy-3-methylbutanoate. (R)-2,3-Dihydroxy-3-methylbutanoate + NADP+ <=> (S)-2-Acetolactate + NADPH + H+ (R04439, EC 1.1.1.86). Catalysed by ketol-acid reductoisomerase: ilvC.
4. (R)-2,3-Dihydroxy-3-methylbutanoate => 3-Methyl-2-oxobutanoic acid. (R)-2,3-Dihydroxy-3-methylbutanoate <=> 3-Methyl-2-oxobutanoic acid + H2O (R04441, EC 4.2.1.9). Catalysed by dihydroxy-acid dehydratase: ilvD (DMR_00250).
5. 3-Methyl-2-oxobutanoic acid => L-Valine. L-Valine + 2-Oxoglutarate <=> 3-Methyl-2-oxobutanoic acid + L-Glutamate (R01214, EC 2.6.1.42). Catalysed by branched-chain amino acid aminotransferase: DMR_16060, ilvE (DMR_25320).
6. New starting compound: 2-Oxobutanoate => (S)-2-Aceto-2-hydroxybutanoate. Pyruvate + 2-Oxobutanoate <=> (S)-2-Aceto-2-hydroxybutanoate + CO2 (R08648, EC 2.2.1.6). Catalysed by acetolactate synthase I/II/III large subunit: DMR_21830, DMR_34180; acetolactate synthase I/III small subunit: DMR_21840, DMR_34170.
7. (S)-2-Aceto-2-hydroxybutanoate <=> (R)-3-Hydroxy-3-methyl-2-oxopentanoate (R05069, EC 1.1.1.86). Catalysed by ketol-acid reductoisomerase: ilvC.
8. (R)-3-Hydroxy-3-methyl-2-oxopentanoate <=> (R)-2,3-Dihydroxy-3-methylpentanoate. (R)-2,3-Dihydroxy-3-methylpentanoate + NADP+ <=> (R)-3-Hydroxy-3-methyl-2-oxopentanoate + NADPH + H+ (R05068, EC 1.1.1.86). Catalysed by ketol-acid reductoisomerase: ilvC.
9. (R)-2,3-Dihydroxy-3-methylpentanoate => (S)-3-Methyl-2-oxopentanoic acid. (R)-2,3-Dihydroxy-3-methylpentanoate <=> (S)-3-Methyl-2-oxopentanoic acid + H2O (R05070, EC 4.2.1.9). Catalysed by dihydroxy-acid dehydratase: ilvD.
10. (S)-3-Methyl-2-oxopentanoic acid => L-Isoleucine. L-Isoleucine + 2-Oxoglutarate <=> (S)-3-Methyl-2-oxopentanoic acid + L-Glutamate (R02199, EC 2.6.1.42). Catalysed by branched-chain amino acid aminotransferase: DMR_16060, ilvE.

Reaction sequence 2
1. 3-Methyl-2-oxobutanoic acid + Acetyl-CoA => alpha-Isopropylmalate. alpha-Isopropylmalate + CoA <=> Acetyl-CoA + 3-Methyl-2-oxobutanoic acid + H2O (R01213, EC 2.3.3.13). Catalysed by 2-isopropylmalate synthase: leuA (DMR_15980), DMR_17880, DMR_20930.
2. alpha-Isopropylmalate <=> (2R,3S)-3-Isopropylmalate. alpha-Isopropylmalate <=> 2-Isopropylmaleate + H2O (R03968, EC 4.2.1.33). Catalysed by 3-isopropylmalate/(R)-2-methylmalate dehydratase large subunit: leuC (DMR_15990); 3-isopropylmalate/(R)-2-methylmalate dehydratase small subunit: leuD (DMR_16000). Then: (2R,3S)-3-Isopropylmalate <=> 2-Isopropylmaleate + H2O (R04001, EC 4.2.1.33). Catalysed by 3-isopropylmalate/(R)-2-methylmalate dehydratase large subunit: leuC; 3-isopropylmalate/(R)-2-methylmalate dehydratase small subunit: leuD.
3. (2R,3S)-3-Isopropylmalate => 4-Methyl-2-oxopentanoate. (2R,3S)-3-Isopropylmalate + NAD+ <=> (2S)-2-Isopropyl-3-oxosuccinate + NADH + H+ (R04426, EC 1.1.1.85). Catalysed by 3-isopropylmalate dehydrogenase: leuB (DMR_16010). Then: 4-Methyl-2-oxopentanoate + CO2 <=> (2S)-2-Isopropyl-3-oxosuccinate (R01652). Non-enzymatic.

Reaction sequence 3 (genes listed for only part of it)
1. Pyruvate => (R)-2-Methylmalate. Reaction R07399. No gene is listed for this step.
2. (R)-2-Methylmalate => 2-Methylmaleate. (R)-2-Methylmalate <=> 2-Methylmaleate + H2O (R03896, EC 4.2.1.35). Catalysed by 3-isopropylmalate/(R)-2-methylmalate dehydratase large subunit: leuC; 3-isopropylmalate/(R)-2-methylmalate dehydratase small subunit: leuD.
3. 2-Methylmaleate => D-erythro-3-Methylmalate. 2-Methylmaleate + H2O <=> D-erythro-3-Methylmalate (R03898, EC 4.2.1.35). Catalysed by 3-isopropylmalate/(R)-2-methylmalate dehydratase large subunit: leuC; 3-isopropylmalate/(R)-2-methylmalate dehydratase small subunit: leuD.
4. D-erythro-3-Methylmalate => 2-Oxobutanoate. 2-Oxobutanoate + CO2 + NADH + H+ <=> D-erythro-3-Methylmalate + NAD+ (R00994, EC 1.1.1.85). Catalysed by 3-isopropylmalate dehydrogenase: leuB.

Further reactions
L-Threonine => 2-Oxobutanoate. L-Threonine <=> 2-Oxobutanoate + Ammonia (R00996, EC 4.3.1.19). Catalysed by threonine dehydratase: DMR_05920.
L-Leucine <=> 4-Methyl-2-oxopentanoate. L-Leucine + 2-Oxoglutarate <=> 4-Methyl-2-oxopentanoate + L-Glutamate (R01090, EC 2.6.1.42). Catalysed by branched-chain amino acid aminotransferase: DMR_16060, ilvE.

Name of this pathway: Valine, leucine and isoleucine biosynthesis - Solidesulfovibrio magneticus
KEGG pathway dma00290
Class: Metabolism > Amino acid metabolism

Modules complete in this genome
Valine/isoleucine biosynthesis, pyruvate => valine / 2-oxobutanoate => isoleucine (M00019)
Isoleucine biosynthesis, threonine => 2-oxobutanoate => isoleucine (M00570)
Leucine biosynthesis, 2-oxoisovalerate => 2-oxoisocaproate (M00432)
